# Coenzyme metabolism > tetrapyrrol biosynthesis > 5-aminolevulinic acid formation > glutamate-1-semialdehyde-2,1-aminomutase

Organism: Secale cereale
Source: MapMan bin assignment (PLAZA 5.0)

Genes assigned to this bin (1):
- GWHGASIY020019

Identifier: 7.12.1.4
Parent bin: Coenzyme metabolism > tetrapyrrol biosynthesis > 5-aminolevulinic acid formation
